Organism: Phyllobacterium sophorae. Proteins placed by automatic annotation (unreviewed entries).

Sub-pathway: D-ribose 5-phosphate from beta-D-ribopyranose
Step 2 of 2: ribokinase (EC 2.7.1.15). Genes: rbsK (CU103_00120, A0A2P7BK50)
  D-ribose + ATP = D-ribose 5-phosphate + ADP + H(+) [RHEA:13697]

Not placed at a step:
Member: deoxyribokinase (EC 2.7.1.229). Genes: rbsK (CU103_23535, A0A2P7B4H0)
  2-deoxy-D-ribose + ATP = 2-deoxy-D-ribose 5-phosphate + ADP + H(+) [RHEA:30871]

Pathway: D-ribose degradation (carbohydrate metabolism) in Phyllobacterium sophorae.
